Organism: Erinaceus europaeus. Proteins placed by automatic annotation (unreviewed entries).

Sub-pathway: phosphatidylglycerol from CDP-diacylglycerol
Step 1 of 2: CDP-diacylglycerol--glycerol-3-phosphate 1-phosphatidyltransferase (EC 2.7.8.5). Genes: PGS1 (A0A1S3WRX8)
  a CDP-1,2-diacyl-sn-glycerol + sn-glycerol 3-phosphate = a 1,2-diacyl-sn-glycero-3-phospho-(1'-sn-glycero-3'-phosphate) + CMP + H(+) [RHEA:12593]

Pathway: phosphatidylglycerol biosynthesis (phospholipid metabolism) in Erinaceus europaeus.
